Organism: Phaseolus vulgaris

Inferred computationally, by protein orthology, from the curated rice pathway; names of forms and residue numbers follow that pathway's proteins.

Steps, following the curated links (steps without a link are placed after those that make their inputs):

Step 1: mannosyl-(N-acetylglucosaminyl)2-diphosphodolichol+GDP-D-mannose->(mannosyl)2-(N-acetylglucosaminyl)2-diphosphodolichol+GDP
Equation: mannosyl-(N-acetylglucosaminyl)2-diphosphodolichol + GDP-Man -> (mannosyl)2-(N-acetylglucosaminyl)2-diphosphodolichol + GDP
Takes place in: cytosol
Catalyst: Mannosyltransferase II, GDP-Man:Man(1)GlcNAc(2)-PP-Dol alpha-1,3-mannosyltransferase activity (EC 2.4.1.132)
Where:
  GDP-Man = GDP-alpha-D-mannose(2-)
  Mannosyltransferase II = any of PHAVU_005G043300g, LOC137807387
Next: step 2

Step 2: (mannosyl)2-(N-acetylglucosaminyl)2-diphosphodolichol+GDP-D-mannose->(mannosyl)3-(N-acetylglucosaminyl)2-diphosphodolichol+GDP
Equation: (mannosyl)2-(N-acetylglucosaminyl)2-diphosphodolichol + GDP-Man -> (mannosyl)3-(N-acetylglucosaminyl)2-diphosphodolichol + GDP
Takes place in: cytosol
Catalyst: Mannosyltransferase II

Step 3: (mannosyl)6-(N-acetylglucosaminyl)2-diphosphodolichol+dolichyl beta-D-mannosyl phosphate->(mannosyl)7-(N-acetylglucosaminyl)2-diphosphodolichol+dolichyl-phosphate
Equation: (mannosyl)6-(N-acetylglucosaminyl)2-diphosphodolichol + dolichyl beta-D-mannosyl phosphate -> (mannosyl)7-(N-acetylglucosaminyl)2-diphosphodolichol + dolichyl-phosphate
Takes place in: cytosol
Catalyst: Mannosyltransferase II

Step 4: (mannosyl)8-(N-acetylglucosaminyl)2-diphosphodolichol+dolichyl beta-D-mannosyl phosphate->(mannosyl)9-(N-acetylglucosaminyl)2-diphosphodolichol+dolichyl-phosphate
Equation: (mannosyl)8-(N-acetylglucosaminyl)2-diphosphodolichol + dolichyl beta-D-mannosyl phosphate -> (mannosyl)9-(N-acetylglucosaminyl)2-diphosphodolichol + dolichyl-phosphate
Takes place in: cytosol
Catalyst: Mannosyltransferase II

Step 5: UDP-N-acetylglucosamine--dolichyl-phosphate N-acetylglucosaminephosphotransferase
Equation: dolichyl-phosphate + UDP-GlcNAc -> N-acetylglucosaminyl-diphosphodolichol + UMP
Takes place in: cytosol
Catalyst: GPT, UDP-N-acetylglucosamine-dolichyl-phosphate N-acetylglucosaminephosphotransferase activity (EC 2.7.8.15)
Where:
  UDP-GlcNAc = UDP-N-acetyl-alpha-D-glucosamine(2-)
  UMP = uridine 5'-monophosphate(2-)

Participating genes (3): GPT, LOC137807387, PHAVU_005G043300g

These steps make up the pathway: Dolichyl-diphosphooligosaccharide biosynthesis
Plant Reactome R-PVU-1119573; GO: oligosaccharide biosynthetic process (GO:0009312)

Part of: Carbohydrate metabolism